2-deoxy-D-ribose 1-phosphate degradation in Yersinia canariae

Class: Carbohydrate degradation. Proteins placed by automatic annotation (unreviewed entries).

Sub-pathway: D-glyceraldehyde 3-phosphate and acetaldehyde from 2-deoxy-alpha-D-ribose 1-phosphate
Step 2 of 2: deoxyribose-phosphate aldolase (EC 4.1.2.4). Genes: deoC (F0T03_03475, A0A857EV16), deoC (F0T03_08245, A0A857F055)
  2-deoxy-D-ribose 5-phosphate = D-glyceraldehyde 3-phosphate + acetaldehyde [RHEA:12821]
